A KEGG organism pathway
Organism: Novosphingobium decolorationis (Prokaryotes > Bacteria > Alphaproteobacteria > Novosphingobium)
Derived from the reference map by orthology, which does not show that the pathway is active here.

Reaction sequence 1 (genes listed for only part of it):
(1) GTP => 2,5-Diamino-6-(5-phospho-D-ribosylamino)pyrimidin-4(3H)-one. GTP + 4 H2O <=> Formate + 2,5-Diamino-6-(5-phospho-D-ribosylamino)pyrimidin-4(3H)-one + 2 Orthophosphate (R00425, EC 3.5.4.25). Catalysed by GTP cyclohydrolase II: ribA (HT578_07245); 3,4-dihydroxy 2-butanone 4-phosphate synthase / GTP cyclohydrolase II: ribB (HT578_01235).
(2) 2,5-Diamino-6-(5-phospho-D-ribosylamino)pyrimidin-4(3H)-one => 5-Amino-6-(5'-phosphoribosylamino)uracil. 2,5-Diamino-6-(5-phospho-D-ribosylamino)pyrimidin-4(3H)-one + H2O <=> 5-Amino-6-(5'-phosphoribosylamino)uracil + Ammonia (R03459, EC 3.5.4.26). Catalysed by diaminohydroxyphosphoribosylaminopyrimidine deaminase / 5-amino-6-(5-phosphoribosylamino)uracil reductase: ribD (HT578_05350).
(3) 5-Amino-6-(5'-phosphoribosylamino)uracil => 5-Amino-6-(5'-phospho-D-ribitylamino)uracil. 5-Amino-6-(5'-phospho-D-ribitylamino)uracil + NADP+ <=> 5-Amino-6-(5'-phosphoribosylamino)uracil + NADPH + H+ (R03458, EC 1.1.1.193). Catalysed by diaminohydroxyphosphoribosylaminopyrimidine deaminase / 5-amino-6-(5-phosphoribosylamino)uracil reductase: ribD.
(4) 5-Amino-6-(5'-phospho-D-ribitylamino)uracil => 5-Amino-6-(1-D-ribitylamino)uracil. Reaction R07280. No gene is listed for this step.
(5) New starting compound: D-Ribulose 5-phosphate => L-3,4-Dihydroxybutan-2-one 4-phosphate. D-Ribulose 5-phosphate <=> L-3,4-Dihydroxybutan-2-one 4-phosphate + Formate (R07281, EC 4.1.99.12). Catalysed by 3,4-dihydroxy 2-butanone 4-phosphate synthase / GTP cyclohydrolase II: ribB.
(6) 5-Amino-6-(1-D-ribitylamino)uracil + L-3,4-Dihydroxybutan-2-one 4-phosphate => 6,7-Dimethyl-8-(D-ribityl)lumazine. 5-Amino-6-(1-D-ribitylamino)uracil + L-3,4-Dihydroxybutan-2-one 4-phosphate <=> 6,7-Dimethyl-8-(D-ribityl)lumazine + 2 H2O + Orthophosphate (R04457, EC 2.5.1.78). Catalysed by 6,7-dimethyl-8-ribityllumazine synthase: HT578_01230.
(7) 6,7-Dimethyl-8-(D-ribityl)lumazine => Riboflavin. 2 6,7-Dimethyl-8-(D-ribityl)lumazine <=> Riboflavin + 5-Amino-6-(1-D-ribitylamino)uracil (R00066, EC 2.5.1.9). Catalysed by riboflavin synthase: HT578_05355.
(8) Riboflavin => FMN. ATP + Riboflavin <=> ADP + FMN (R00549, EC 2.7.1.26). Catalysed by riboflavin kinase / FMN adenylyltransferase: HT578_12460.
(9) FMN => FAD. ATP + FMN <=> Diphosphate + FAD (R00161, EC 2.7.7.2). Catalysed by riboflavin kinase / FMN adenylyltransferase: HT578_12460.

Further reactions:
  FMN => Riboflavin. FMN + H2O <=> Riboflavin + Orthophosphate (R00548, EC 3.1.3.2). Catalysed by acid phosphatase (class A): HT578_19845.
  Dimethylallyl diphosphate => Dimethylallyl phosphate. Dimethylallyl diphosphate + H2O <=> Dimethylallyl phosphate + Orthophosphate (R12896, EC 3.6.1.-). Catalysed by ADP-ribose diphosphatase: HT578_19990.

Compounds on the reference map, across all species:
FAD; GTP; FMN; D-Ribulose 5-phosphate; Dimethylallyl diphosphate; Riboflavin; Ribitol; Reduced riboflavin; 5-Amino-6-(5'-phosphoribosylamino)uracil; 2,5-Diamino-6-(5-phospho-D-ribosylamino)pyrimidin-4(3H)-one; FADH2; Prenol; Lumichrome; Reduced FMN; Dimethylbenzimidazole; 6,7-Dimethyl-8-(D-ribityl)lumazine; 5-Amino-6-(5'-phospho-D-ribitylamino)uracil; 5-Amino-6-(1-D-ribitylamino)uracil; 7-Hydroxy-6-methyl-8-ribityllumazine; L-3,4-Dihydroxybutan-2-one 4-phosphate; 2-Amino-5-formylamino-6-(5-phospho-D-ribosylamino)pyrimidin-4(3H)-one; 2,5-Diamino-6-(5-phospho-D-ribitylamino)pyrimidin-4(3H)-one; Dimethylallyl phosphate; Prenylated FMNH2

Name of this pathway: Riboflavin metabolism - Novosphingobium decolorationis
KEGG pathway ndr00740
Class: Metabolism > Metabolism of cofactors and vitamins

Related pathways:
  Pentose phosphate pathway; Pentose and glucuronate interconversions; Purine metabolism; Porphyrin metabolism; Terpenoid backbone biosynthesis
